Organism: Oryza sativa Kitaake
Source: MapMan bin assignment (PLAZA 5.0)

Genes assigned to this bin (2):
- OsKitaake05g089100
- OsKitaake11g191700

MapMan bin: Cytoskeleton organisation > microtubular network > microtubule Tubulin heterodimer formation > CCT-interacting tubulin folding cofactor (PLP3)
Identifier: 20.1.2.3
Parent bin: Cytoskeleton organisation > microtubular network > microtubule Tubulin heterodimer formation
